Pathway: Ubiquinone and other terpenoid-quinone biosynthesis - Chlamydia gallinacea
KEGG pathway cgz00130
Organism: Chlamydia gallinacea (Prokaryotes > Bacteria > Chlamydiota > Chlamydia)
Derived from the reference map by orthology, which does not show that the pathway is active here.
Class: Metabolism > Metabolism of cofactors and vitamins

Reactions
- 4-Hydroxybenzoate + all-trans-Polyprenyl diphosphate => 4-Hydroxy-3-polyprenylbenzoate. all-trans-Polyprenyl diphosphate + 4-Hydroxybenzoate <=> 4-Hydroxy-3-polyprenylbenzoate + Diphosphate (R05000, EC 2.5.1.39). Catalysed by 4-hydroxybenzoate polyprenyltransferase: M787_004320.
- 2-Methoxy-6-all-trans-polyprenyl-1,4-benzoquinol => 5-Methoxy-2-methyl-3-(all-trans-polyprenyl)benzene-1,4-diol. S-Adenosyl-L-methionine + 2-Methoxy-6-all-trans-polyprenyl-1,4-benzoquinol <=> S-Adenosyl-L-homocysteine + 5-Methoxy-2-methyl-3-(all-trans-polyprenyl)benzene-1,4-diol (R09737, EC 2.1.1.201). Catalysed by demethylmenaquinone methyltransferase / 2-methoxy-6-polyprenyl-1,4-benzoquinol methylase: M787_003075.
- Demethylmenaquinol => Menaquinol. Demethylmenaquinol + S-Adenosyl-L-methionine <=> Menaquinol + S-Adenosyl-L-homocysteine (R09736, EC 2.1.1.163). Catalysed by demethylmenaquinone methyltransferase / 2-methoxy-6-polyprenyl-1,4-benzoquinol methylase: M787_003075.
- 4-Hydroxy-3-polyprenylbenzoate => 2-Polyprenylphenol. 2-Polyprenylphenol + CO2 <=> 4-Hydroxy-3-polyprenylbenzoate (R04985, EC 4.1.1.98). Catalysed by flavin prenyltransferase: M787_004325.
- 3-[(1-Carboxyvinyl)oxy]benzoate => 6-Amino-6-deoxyfutalosine. S-Adenosyl-L-methionine + 3-[(1-Carboxyvinyl)oxy]benzoate + H2O <=> 6-Amino-6-deoxyfutalosine + L-Methionine + HCO3- (R10667, EC 2.5.1.120). Catalysed by aminodeoxyfutalosine synthase: M787_003085.
- Dehypoxanthine futalosine => Cyclic dehypoxanthine futalosine. Dehypoxanthine futalosine + S-Adenosyl-L-methionine <=> Cyclic dehypoxanthine futalosine + 5'-Deoxyadenosine + L-Methionine (R08588, EC 1.21.98.1). Catalysed by cyclic dehypoxanthinyl futalosine synthase: M787_001090.
- 2-Polyprenyl-6-methoxy-1,4-benzoquinone + S-Adenosyl-L-methionine <=> 2-Polyprenyl-3-methyl-6-methoxy-1,4-benzoquinone + S-Adenosyl-L-homocysteine (R08774). Catalysed by demethylmenaquinone methyltransferase / 2-methoxy-6-polyprenyl-1,4-benzoquinol methylase: M787_003075.
